DNA replication in Gluconacetobacter tumulicola

Class: Genetic information processing. Proteins placed by automatic annotation (unreviewed entries).

Member: ribonucleoside-diphosphate reductase (EC 1.17.4.1). Genes: HLH29_16540 (A0A7W4P817), HLH29_16545 (A0A7W4P9R4)
  a 2'-deoxyribonucleoside 5'-diphosphate + [thioredoxin]-disulfide + H2O = a ribonucleoside 5'-diphosphate + [thioredoxin]-dithiol [RHEA:23252]
